Organism: Aquirufa rosea. Proteins placed by automatic annotation (unreviewed entries).

Sub-pathway: (S)-tetrahydrodipicolinate from L-aspartate
Step 1 of 4: aspartate kinase (EC 2.7.2.4). Genes: ESB04_05370 (A0A4Q1BZM5)
  L-aspartate + ATP = 4-phospho-L-aspartate + ADP [RHEA:23776]
Step 1 of 4: aspartate kinase (EC 2.7.2.4); homoserine dehydrogenase (EC 1.1.1.3). Genes: thrA (ESB04_02185, A0A4Q1C3E4)
  L-aspartate + ATP = 4-phospho-L-aspartate + ADP [RHEA:23776]
  L-homoserine + NAD(+) = L-aspartate 4-semialdehyde + NADH + H(+) [RHEA:15757]
  L-homoserine + NADP(+) = L-aspartate 4-semialdehyde + NADPH + H(+) [RHEA:15761]
Step 2 of 4: aspartate-semialdehyde dehydrogenase (EC 1.2.1.11). Genes: asd (ESB04_05645, A0A4Q1BZS2)
  L-aspartate 4-semialdehyde + phosphate + NADP(+) = 4-phospho-L-aspartate + NADPH + H(+) [RHEA:24284]
Step 3 of 4: 4-hydroxy-tetrahydrodipicolinate synthase (EC 4.3.3.7). Genes: dapA (ESB04_01135, A0A4Q1C2I6)
  L-aspartate 4-semialdehyde + pyruvate = (2S,4S)-4-hydroxy-2,3,4,5-tetrahydrodipicolinate + H2O + H(+) [RHEA:34171]

Sub-pathway: DL-2,6-diaminopimelate from LL-2,6-diaminopimelate
Step 1 of 1: diaminopimelate epimerase (EC 5.1.1.7). Genes: dapF (ESB04_03295, A0A4Q1C0P8)
  (2S,6S)-2,6-diaminopimelate = meso-2,6-diaminopimelate [RHEA:15393]

Sub-pathway: L-lysine from DL-2,6-diaminopimelate
Step 1 of 1: diaminopimelate decarboxylase (EC 4.1.1.20). Genes: lysA (ESB04_10020, A0A4Q1BY09)
  meso-2,6-diaminopimelate + H(+) = L-lysine + CO2 [RHEA:15101]

Pathway: L-lysine biosynthesis via DAP pathway (amino-acid biosynthesis) in Aquirufa rosea.
